EMBL GEMs Mariprofundus micogutta ET2: Transport, Outer Membrane Porin
Organism: Mariprofundus micogutta ET2
63 reactions and 4 genes.
The model file names no subsystems; reactions are grouped by the subsystem or pathway that their identifiers have in BiGG, VMH, KEGG or MetaCyc, so a group may be only a fragment of its pathway.

1. D Glycerate 2 phosphate transport via diffusion extracellular to periplasm
   D-Glycerate 2-phosphate [extracellular space] <=> D-Glycerate 2-phosphate [periplasm]
   Genes: WP_072659466.1

2. 3 Phospho D glycerate transport via diffusion extracellular to periplasm
   3-Phospho-D-glycerate [extracellular space] <=> 3-Phospho-D-glycerate [periplasm]
   Genes: WP_072659466.1

3. LalaDgluMdapDala (pentapeptide) transport via diffusion (extracellular to periplasm)
   L-alanine-D-glutamate-meso-2,6-diaminoheptanedioate-D-alanine [extracellular space] <=> L-alanine-D-glutamate-meso-2,6-diaminoheptanedioate-D-alanine [periplasm]

4. Cisaconitat transport via diffusion extracellular to periplasm
   Cis-Aconitate [extracellular space] <=> Cis-Aconitate [periplasm]
   Genes: WP_072659466.1

5. Acetate transport via diffusion (extracellular to periplasm)
   Acetate [extracellular space] <=> Acetate [periplasm]
   Genes: WP_072658796.1 or WP_072658996.1

6. GlcNAc-anhMurNAc transport via diffusion (extracellular to periplasm)
   N-Acetyl-D-glucosamine(anhydrous)N-Acetylmuramic acid [extracellular space] <=> N-Acetyl-D-glucosamine(anhydrous)N-Acetylmuramic acid [periplasm]

7. L-arginine transport via diffusion (extracellular to periplasm)
   L-Arginine [extracellular space] <=> L-Arginine [periplasm]

8. Arsenite transport via diffusion (extracellular to periplasm)
   Arsenite [extracellular space] <=> Arsenite [periplasm]

9. L-aspartate transport via diffusion (extracellular to periplasm)
   L-Aspartate [extracellular space] <=> L-Aspartate [periplasm]

10. Butyrate transport via diffusion (extracellular to periplasm)
   Butyrate (n-C4:0) [extracellular space] <=> Butyrate (n-C4:0) [periplasm]
   Genes: WP_072658796.1 or WP_072658996.1

11. Calcium (Ca+2) transport via diffusion (extracellular to periplasm), EC 3.6.3.8
   Calcium [extracellular space] <=> Calcium [periplasm]
   Genes: WP_072658796.1 or WP_072658996.1

12. Cadmium (Cd+2) transport via diffusion (extracellular to periplasm)
   Cadmium [extracellular space] <=> Cadmium [periplasm]
   Genes: WP_072658796.1 or WP_072658996.1

13. Cellobiose transport transport via diffusion extracellular to periplasm
   Cellobiose [extracellular space] <=> Cellobiose [periplasm]
   Genes: WP_072659466.1

14. Cellobiose transport via permease
   Cellobiose [periplasm] => Cellobiose [cytosol]

15. Chloride (Cl-1) transport via diffusion (extracellular to periplasm)
   Chloride [extracellular space] <=> Chloride [periplasm]
   Genes: WP_072658796.1 or WP_072658996.1

16. CO2 transport via diffusion (extracellular to periplasm)
   CO2 [extracellular space] <=> CO2 [periplasm]
   Genes: WP_072658796.1 or WP_072658996.1

17. Cobalt (Co+2) transport via diffusion (extracellular to periplasm)
   Co2+ [extracellular space] <=> Co2+ [periplasm]
   Genes: WP_072658796.1 or WP_072658996.1

18. Copper (Cu+2) transport via diffusion (extracellular to periplasm)
   Cu2+ [extracellular space] <=> Cu2+ [periplasm]
   Genes: WP_072658796.1 or WP_072658996.1

19. L-cysteine transport via diffusion (extracellular to periplasm)
   L-Cysteine [extracellular space] <=> L-Cysteine [periplasm]

20. D-Alanine transport via diffusion (extracellular to periplasm)
   D-Alanine [extracellular space] <=> D-Alanine [periplasm]

21. D-arabinose transport via diffusion (extracellular to periplasm)
   D Arabinose [extracellular space] <=> D Arabinose [periplasm]
   Genes: WP_072659466.1

22. Deoxyribose transport via diffusion extracellular to periplasm
   Deoxyribose [extracellular space] <=> Deoxyribose [periplasm]
   Genes: WP_072659466.1

23. Ethanol transport via diffusion (extracellular to periplasm)
   Ethanol [extracellular space] <=> Ethanol [periplasm]
   Genes: WP_072658796.1 or WP_072658996.1

24. Iron (II) transport via diffusion (extracellular to periplasm)
   Fe2+ [extracellular space] <=> Fe2+ [periplasm]
   Genes: WP_072658796.1 or WP_072658996.1

25. Iron (III) transport via diffusion (extracellular to periplasm)
   Fe3+ [extracellular space] <=> Fe3+ [periplasm]
   Genes: WP_072658796.1 or WP_072658996.1

26. Formamide transport via diffusion extracellular to periplasm
   Formamide [extracellular space] <=> Formamide [periplasm]
   Genes: WP_072659466.1

27. Formate transport via diffusion (extracellular to periplasm)
   Formate [extracellular space] <=> Formate [periplasm]
   Genes: WP_072658796.1 or WP_072658996.1

28. Glycero-3-phosphoethanolamine transport via diffusion (extracellular to periplasm)
   Sn-Glycero-3-phosphoethanolamine [extracellular space] <=> Sn-Glycero-3-phosphoethanolamine [periplasm]

29. Glycerophoglycerol transport via diffusion (extracellular to periplasm)
   Glycerophosphoglycerol [extracellular space] <=> Glycerophosphoglycerol [periplasm]

30. D-glucuronat transport via diffusion (extracellular to periplasm)
   D-Glucuronate [extracellular space] <=> D-Glucuronate [periplasm]
   Genes: WP_072658796.1 or WP_072658996.1

31. Glycerol transport via diffusion (extracellular to periplasm)
   Glycerol [extracellular space] <=> Glycerol [periplasm]
   Genes: WP_072658796.1 or WP_072658996.1

32. Glutathione transport via diffusion (extracellular to periplasm)
   Reduced glutathione [extracellular space] <=> Reduced glutathione [periplasm]

33. H2O transport via diffusion (extracellular to periplasm)
   H2O [extracellular space] <=> H2O [periplasm]
   Genes: WP_072658796.1 or WP_072658996.1 or WP_072660232.1 (can also be spontaneous)

34. Hydrogen transport via diffusion (extracellular to periplasm)
   H2 [extracellular space] <=> H2 [periplasm]
   Genes: WP_072658796.1 or WP_072658996.1

35. Proton transport via diffusion (extracellular to periplasm)
   H+ [extracellular space] <=> H+ [periplasm]
   Genes: WP_072658796.1 or WP_072658996.1

36. Hypoxanthine transport via diffusion (extracellular to periplasm)
   Hypoxanthine [extracellular space] <=> Hypoxanthine [periplasm]
   Genes: WP_072658796.1 or WP_072658996.1

37. Citrate transport via diffusion extracellular to periplasm
   Isocitrate [extracellular space] <=> Isocitrate [periplasm]
   Genes: WP_072659466.1

38. L-isoleucine transport via diffusion (extracellular to periplasm)
   L-Isoleucine [extracellular space] <=> L-Isoleucine [periplasm]
   Genes: WP_072658796.1 or WP_072658996.1

39. Potassium transport via diffusion (extracellular to periplasm)
   Potassium [extracellular space] <=> Potassium [periplasm]
   Genes: WP_072658796.1 or WP_072658996.1

40. L-leucine transport via diffusion (extracellular to periplasm)
   L-Leucine [extracellular space] <=> L-Leucine [periplasm]
   Genes: WP_072658796.1 or WP_072658996.1

41. Melibiose transport via diffusion (extracellular to periplasm)
   Melibiose [extracellular space] <=> Melibiose [periplasm]

42. Methanol transport via diffusion (extracellular to periplasm)
   Methanol [extracellular space] <=> Methanol [periplasm]
   Genes: WP_072658796.1 or WP_072658996.1

43. Magnesium (Mg+2) transport via diffusion (extracellular to periplasm)
   Magnesium [extracellular space] <=> Magnesium [periplasm]
   Genes: WP_072658796.1 or WP_072658996.1

44. Manganese (Mn+2) transport via diffusion (extracellular to periplasm)
   Mn2+ [extracellular space] <=> Mn2+ [periplasm]
   Genes: WP_072658796.1 or WP_072658996.1

45. Molybdate transport via diffusion (extracellular to periplasm)
   Molybdate [extracellular space] <=> Molybdate [periplasm]
   Genes: WP_072658796.1 or WP_072658996.1

46. Nitrious oxide transport via diffusion (extracellular to periplasm)
   Nitrous oxide [extracellular space] <=> Nitrous oxide [periplasm]

47. Sodium transport via diffusion (extracellular to periplasm)
   Sodium [extracellular space] <=> Sodium [periplasm]
   Genes: WP_072658796.1 or WP_072658996.1

48. Ammonia transport via diffusion (extracellular to periplasm)
   Ammonium [extracellular space] <=> Ammonium [periplasm]
   Genes: WP_072658796.1 or WP_072658996.1 (can also be spontaneous)

49. Nickel transport via diffusion (extracellular to periplasm)
   Nickel [extracellular space] <=> Nickel [periplasm]
   Genes: WP_072658796.1 or WP_072658996.1

50. Nitrite transport via diffusion (extracellular to periplasm)
   Nitrite [extracellular space] <=> Nitrite [periplasm]
   Genes: WP_072658796.1 or WP_072658996.1

51. Nitrate transport via diffusion (extracellular to periplasm)
   Nitrate [extracellular space] <=> Nitrate [periplasm]
   Genes: WP_072658796.1 or WP_072658996.1

52. Oxaloacetate transport via diffusion extracellular to periplasm, EC 5.3.2.2
   Oxaloacetate [extracellular space] <=> Oxaloacetate [periplasm]
   Genes: WP_072659466.1

53. Phosphate transport via diffusion (extracellular to periplasm)
   Phosphate [extracellular space] <=> Phosphate [periplasm]
   Genes: WP_072658796.1 or WP_072658996.1

54. Propionate transport via diffusion
   Propionate (n-C3:0) [extracellular space] <=> Propionate (n-C3:0) [periplasm]
   Genes: WP_072658796.1 or WP_072658996.1

55. 3-phenylpropionate transport via diffusion (extracellular to periplasm)
   Phenylpropanoate [extracellular space] <=> Phenylpropanoate [periplasm]

56. L-Prolinylglycine transport via diffusion (extracellular to periplasm)
   L-Prolinylglycine [extracellular space] <=> L-Prolinylglycine [periplasm]

57. Pyruvate transport via diffusion (extracellular to periplasm)
   Pyruvate [extracellular space] <=> Pyruvate [periplasm]
   Genes: WP_072658796.1 or WP_072658996.1

58. Raffinose transport transport via diffusion extracellular to periplasm
   Raffinose [extracellular space] <=> Raffinose [periplasm]
   Genes: WP_072659466.1

59. Sulfate transport via diffusion (extracellular to periplasm)
   Sulfate [extracellular space] <=> Sulfate [periplasm]
   Genes: WP_072658796.1 or WP_072658996.1

60. Tetrathionate transport via diffusion extracellular to periplasm
   Tetrathionate [extracellular space] <=> Tetrathionate [periplasm]
   Genes: WP_072659466.1

61. Thiosulfate transport via diffusion (extracellular to periplasm)
   Thiosulfate [extracellular space] <=> Thiosulfate [periplasm]
   Genes: WP_072658796.1 or WP_072658996.1

62. L-valine transport via diffusion (extracellular to periplasm)
   L-Valine [extracellular space] <=> L-Valine [periplasm]
   Genes: WP_072658796.1 or WP_072658996.1

63. Zinc (Zn+2) transport via diffusion (extracellular to periplasm)
   Zinc [extracellular space] <=> Zinc [periplasm]
   Genes: WP_072658796.1 or WP_072658996.1

Genes: WP_072659466.1, WP_072658796.1, WP_072658996.1, WP_072660232.1